S-adenosyl-L-methionine biosynthesis in Helicobacter cholecystus

Class: Amino-acid biosynthesis. Proteins placed by automatic annotation (unreviewed entries).

Sub-pathway: S-adenosyl-L-methionine from L-methionine
Step 1 of 1: methionine adenosyltransferase (EC 2.5.1.6). Genes: metK (CQA62_04730, A0A3D8IV77)
  L-methionine + ATP + H2O = S-adenosyl-L-methionine + phosphate + diphosphate [RHEA:21080]
